A KEGG organism pathway
Organism: Malassezia sympodialis (Eukaryotes > Fungi > Basidiomycetes > Malasseziomycetes)
The steps and any description are KEGG's general ones. This genome's genes are matched to them by orthology.

Interactions and regulation (reference wiring, genes placed by orthology)
* MSY001_3011 [PAN2] binds MSY001_3508 [PAN3].
* MSY001_2241 [PABPC] activates MSY001_3508 [PAN3] by binding.
* MSY001_2241 [PABPC] activates MSY001_2657 [CNOT7_8].

Genes
* MSY001_0084: uncharacterized protein [K12584; EC 3.6.1.59]
* MSY001_0824: uncharacterized protein [K07573]
* MSY001_3448: uncharacterized protein [K03679]
* MSY001_2458: uncharacterized protein [K03681]
* MSY001_3030: uncharacterized protein [K12586]
* MSY001_0728: uncharacterized protein [K12589]
* MSY001_2660: uncharacterized protein [K11600]
* MSY001_2565: uncharacterized protein [K03678]
* MSY001_0472: uncharacterized protein [K12585; EC 3.1.13.-]
* MSY001_3179: uncharacterized protein [K12591; EC 3.1.13.-]
* MSY001_0054: uncharacterized protein [K03514; EC 2.7.7.19]
* MSY001_3186: uncharacterized protein [K12597]
* MSY001_0212: uncharacterized protein [K12598; EC 5.6.2.6]
* MSY001_0854: uncharacterized protein [K12599; EC 5.6.2.6]
* MSY001_0297: uncharacterized protein [K12603; EC 3.1.13.4]
* MSY001_1019: uncharacterized protein [K12604]
* MSY001_0711: uncharacterized protein [K12605]
* MSY001_1226: uncharacterized protein [K12580]
* MSY001_3216: uncharacterized protein [K10643; EC 2.3.2.27]
* MSY001_2657: uncharacterized protein [K12581]
* MSY001_0989: uncharacterized protein [K12606]
* MSY001_1478: uncharacterized protein [K12609]
* MSY001_2241: uncharacterized protein [K13126]
* MSY001_3011: uncharacterized protein [K12571; EC 3.1.13.4]
* MSY001_3508: uncharacterized protein [K12572]
* MSY001_0254: uncharacterized protein [K12611; EC 3.-.-.-]
* MSY001_0819: uncharacterized protein [K12613; EC 3.6.1.62]
* MSY001_1904: uncharacterized protein [K12614; EC 5.6.2.7]
* MSY001_0237: uncharacterized protein [K12617]
* MSY001_2178: uncharacterized protein [K12618; EC 3.1.13.-]
* MSY001_2037: uncharacterized protein [K12619; EC 3.1.13.-]
* MSY001_0451: uncharacterized protein [K12620]
* MSY001_0034: uncharacterized protein [K12621]
* MSY001_0431: uncharacterized protein [K12622]
* MSY001_3309: uncharacterized protein [K12623]
* MSY001_3111: uncharacterized protein [K12624]
* MSY001_2164: uncharacterized protein [K12625]
* MSY001_2614: uncharacterized protein [K12626]
* MSY001_0360: uncharacterized protein [K12627]
* MSY001_0311: uncharacterized protein [K01689; EC 4.2.1.11]
* MSY001_2148: uncharacterized protein [K00850; EC 2.7.1.11]
* MSY001_2892: uncharacterized protein [K04043]
* MSY001_2416: uncharacterized protein [K04077; EC 5.6.1.7]

The pathway described above: RNA degradation - Malassezia sympodialis
KEGG pathway msym03018
Class: Genetic Information Processing > Folding, sorting and degradation
